# CD274
Organism: Sus scrofa

Receptors in cell-cell communication lists:
CD80: listed by ConnectomeDB2025; inferred from the human pair; PMID 17629517, 18585785, 20587542, 37036990
PDCD1: listed by ConnectomeDB2025; inferred from the human pair; PMID 18287011, 20587542, 29247197